MapMan bin: Multi-process regulation > TOR (Target Of Rapamycin) signalling > TORC complex > regulatory component RAPTOR
Species: Selaginella moellendorffii
Database: MapMan bin assignment (PLAZA 5.0)
Identifier: 27.10.1.2
Parent bin: Multi-process regulation > TOR (Target Of Rapamycin) signalling > TORC complex

Genes assigned to this bin (2):
- SMO334G0080
- SMO116G0458
